Organism: Fragaria vesca
Source: MapMan bin assignment (PLAZA 5.0)

Genes assigned to this bin (1):
- FvH4_5g23980

MapMan bin: External stimuli response > symbiont > symbiosis signalling pathway > CCaMK-IPD3 kinase complex > component IPD3/CYCLOPS
Identifier: 26.10.1.5.2
Parent bin: External stimuli response > symbiont > symbiosis signalling pathway > CCaMK-IPD3 kinase complex
